Amino sugar and nucleotide sugar metabolism in TM7 phylum sp. oral taxon 952
Subsystem of 2572089.3 (emmamglass/PATHGENN), a genome-scale metabolic model of TM7 phylum sp. oral taxon 952. It holds 3 reactions and 2 genes.
The model file names no subsystems; reactions are grouped by the subsystem or pathway that their identifiers have in BiGG, VMH, KEGG or MetaCyc, so a group may be only a fragment of its pathway.
Identifiers like sox:TM7x_02965 are KEGG genes, often of other species, which seem to stand in for this genome's matching genes.

1. Phosphoenolpyruvate:Udp-N-Acetyl-D-Glucosamine 1-Carboxyvinyl-Transferase, EC 2.5.1.7
   UDP-N-acetylglucosamine + Phosphoenolpyruvate → UDP-N-acetylglucosamine enolpyruvate + Phosphate  (cytosol)
   Genes: sox:TM7x_02965

2. UDP-N-acetylmuramate:NADP+ oxidoreductase, EC 1.1.1.158, 1.3.1.98
   NADP + UDP-MurNAc ⇌ NADPH + H+ + UDP-N-acetylglucosamine enolpyruvate  (cytosol)
   Genes: sox:TM7x_03000

3. UDP-N-acetylmuramate:NADP+ oxidoreductase, EC 1.1.1.158, 1.3.1.98
   UDP-MurNAc + NAD ⇌ NADH + H+ + UDP-N-acetylglucosamine enolpyruvate  (cytosol)
   Genes: sox:TM7x_03000

Genes: sox:TM7x_02965, sox:TM7x_03000